Riboflavin biosynthesis in Mycobacterium syngnathidarum

Class: Cofactor biosynthesis. Proteins placed by automatic annotation (unreviewed entries).

Sub-pathway: 2-hydroxy-3-oxobutyl phosphate from D-ribulose 5-phosphate
Step 1 of 1: 3,4-dihydroxy-2-butanone-4-phosphate synthase (EC 4.1.99.12); GTP cyclohydrolase II (EC 3.5.4.25). Genes: ribBA (BKG61_03195, A0A1Q9WCF3)
  D-ribulose 5-phosphate = (2S)-2-hydroxy-3-oxobutyl phosphate + formate + H(+) [RHEA:18457]
  GTP + 4 H2O = 2,5-diamino-6-hydroxy-4-(5-phosphoribosylamino)-pyrimidine + formate + 2 phosphate + 3 H(+) [RHEA:23704]

Sub-pathway: 5-amino-6-(D-ribitylamino)uracil from GTP
Step 2 of 4: diaminohydroxyphosphoribosylaminopyrimidine deaminase (EC 3.5.4.26); 5-amino-6-(5-phosphoribosylamino)uracil reductase (EC 1.1.1.193). Genes: BKG61_03175 (A0A1Q9WCH2)
  2,5-diamino-6-hydroxy-4-(5-phosphoribosylamino)-pyrimidine + H2O + H(+) = 5-amino-6-(5-phospho-D-ribosylamino)uracil + NH4(+) [RHEA:21868]
  5-amino-6-(5-phospho-D-ribitylamino)uracil + NADP(+) = 5-amino-6-(5-phospho-D-ribosylamino)uracil + NADPH + H(+) [RHEA:17845]

Sub-pathway: riboflavin from 2-hydroxy-3-oxobutyl phosphate and 5-amino-6-(D-ribitylamino)uracil
Step 1 of 2: 6,7-dimethyl-8-ribityllumazine synthase (EC 2.5.1.78). Genes: ribH (BKG61_03200, A0A1Q9WCD9), ribH (BKG61_17380, A0A1S1K0U1)
  (2S)-2-hydroxy-3-oxobutyl phosphate + 5-amino-6-(D-ribitylamino)uracil = 6,7-dimethyl-8-(1-D-ribityl)lumazine + phosphate + 2 H2O + H(+) [RHEA:26152]

Not placed at a step:
Other members. Genes: BKG61_14905 (A0A1S1JYE4)
